Pathway: Pyruvate metabolism - Sulfuricurvum kujiense
KEGG pathway sku00620
Organism: Sulfuricurvum kujiense (Prokaryotes > Bacteria > Campylobacterota > Sulfuricurvum)
Projected from a reference pathway through KEGG orthologs, so not all of it need apply to this organism.
Class: Metabolism > Carbohydrate metabolism

## Phosphate acetyltransferase-acetate kinase pathway, acetyl-CoA => acetate (module M00579, complete in this genome)
(1) Acetyl-CoA <=> Acetyl phosphate. Acetyl-CoA + Orthophosphate <=> CoA + Acetyl phosphate (R00230, EC 2.3.1.8). Catalysed by phosphate acetyltransferase: Sulku_1277.
(2) Acetyl phosphate <=> Acetate. ATP + Acetate <=> ADP + Acetyl phosphate (R00315, EC 2.7.2.1). Catalysed by acetate kinase: Sulku_1276.

## Further reactions
* Pyruvate <=> Acetyl-CoA. 2 Reduced ferredoxin + Acetyl-CoA + CO2 + 2 H+ <=> 2 Oxidized ferredoxin + Pyruvate + CoA (R01196, EC 1.2.7.1, 1.2.7.11). Catalysed by pyruvate ferredoxin oxidoreductase alpha subunit: Sulku_2330; pyruvate ferredoxin oxidoreductase beta subunit: Sulku_2329; pyruvate ferredoxin oxidoreductase delta subunit: Sulku_2331; 2-oxoglutarate/2-oxoacid ferredoxin oxidoreductase subunit alpha: Sulku_1044, Sulku_1457; 2-oxoglutarate/2-oxoacid ferredoxin oxidoreductase subunit beta: Sulku_1045, Sulku_1456; pyruvate-ferredoxin/flavodoxin oxidoreductase: Sulku_1860.
* Pyruvate <=> Acetyl-CoA. Pyruvate + CoA + Oxidized flavodoxin <=> Acetyl-CoA + CO2 + Reduced flavodoxin (R10866, EC 1.2.8.1). Catalysed by pyruvate-ferredoxin/flavodoxin oxidoreductase: Sulku_1860.
* Oxaloacetate <=> (S)-Malate. (S)-Malate + NAD+ <=> Oxaloacetate + NADH + H+ (R00342, EC 1.1.1.37). Catalysed by malate dehydrogenase: Sulku_1463.
* Pyruvate <=> Phosphoenolpyruvate. ATP + Pyruvate + H2O <=> AMP + Phosphoenolpyruvate + Orthophosphate (R00199, EC 2.7.9.2). Catalysed by pyruvate, water dikinase: Sulku_1042.
* Phosphoenolpyruvate => Pyruvate. ATP + Pyruvate <=> ADP + Phosphoenolpyruvate (R00200, EC 2.7.1.40). Catalysed by pyruvate kinase: Sulku_0619, Sulku_1273.
* Acetate <=> Acetyl adenylate. ATP + Acetate <=> Diphosphate + Acetyl adenylate (R00316, EC 6.2.1.1). Catalysed by acetyl-CoA synthetase: Sulku_1828.
* Acetyl adenylate <=> Acetyl-CoA. Acetyl adenylate + CoA <=> AMP + Acetyl-CoA (R00236, EC 6.2.1.1). Catalysed by acetyl-CoA synthetase: Sulku_1828.
* Acetyl-CoA => (R)-2-Hydroxybutane-1,2,4-tricarboxylate. Acetyl-CoA + H2O + 2-Oxoglutarate <=> (R)-2-Hydroxybutane-1,2,4-tricarboxylate + CoA (R00271, EC 2.3.3.14). Catalysed by homocitrate synthase NifV: Sulku_1509.
* Pyruvate => Oxaloacetate. ATP + Pyruvate + HCO3- <=> ADP + Orthophosphate + Oxaloacetate (R00344, EC 6.4.1.1). Catalysed by pyruvate carboxylase subunit A: Sulku_0513; pyruvate carboxylase subunit B: Sulku_1608.
* Acetyl-CoA => Malonyl-CoA. ATP + Acetyl-CoA + HCO3- <=> ADP + Orthophosphate + Malonyl-CoA (R00742, EC 6.4.1.2). Catalysed by acetyl-CoA carboxylase, biotin carboxylase subunit: biotin carboxylase (Sulku_2371); acetyl-CoA carboxylase carboxyl transferase subunit alpha: Sulku_0366; acetyl-CoA carboxylase carboxyl transferase subunit beta: Sulku_1129; acetyl-CoA carboxylase biotin carboxyl carrier protein: Sulku_2372.
* Acetyl-CoA => alpha-Isopropylmalate. alpha-Isopropylmalate + CoA <=> Acetyl-CoA + 3-Methyl-2-oxobutanoic acid + H2O (R01213, EC 2.3.3.13). Catalysed by 2-isopropylmalate synthase: Sulku_2229, Sulku_2675.
* Oxaloacetate <=> Phosphoenolpyruvate. ATP + Oxaloacetate <=> ADP + Phosphoenolpyruvate + CO2 (R00341, EC 4.1.1.49). Catalysed by phosphoenolpyruvate carboxykinase (ATP): Sulku_2190.
* Phosphoenolpyruvate => Pyruvate. Nucleoside triphosphate + Pyruvate <=> NDP + Phosphoenolpyruvate (R02320, EC 2.7.1.40). Catalysed by pyruvate kinase: Sulku_0619, Sulku_1273.
* (S)-Malate <=> Fumarate. (S)-Malate <=> Fumarate + H2O (R01082, EC 4.2.1.2). Catalysed by fumarate hydratase, class II: Sulku_1462.
* (S)-Malate <=> Oxaloacetate. (S)-Malate + FAD <=> Oxaloacetate + FADH2 (R01257, EC 1.1.5.4). Catalysed by malate dehydrogenase (quinone): Sulku_1444.
* (R)-S-Lactoylglutathione => (R)-Lactate. (R)-S-Lactoylglutathione + H2O <=> Glutathione + (R)-Lactate (R01736, EC 3.1.2.6). Catalysed by hydroxyacylglutathione hydrolase: Sulku_1584.

## Compounds on the reference map, across all species
Pyruvate; Acetyl-CoA; Acetate; Oxaloacetate; Succinate; Formate; Thiamin diphosphate; Phosphoenolpyruvate; Malonyl-CoA; Acetaldehyde; Fumarate; (S)-Malate; (S)-Lactate; Acetyl phosphate; (R)-Lactate; Acetoacetyl-CoA; (S)-Lactaldehyde; Ethanol; Methylglyoxal; (R)-Lactaldehyde; (R)-2-Hydroxybutane-1,2,4-tricarboxylate; (R)-2-Ethylmalate; alpha-Isopropylmalate; Acetylenedicarboxylate; (R)-S-Lactoylglutathione; 2-Hydroxyethylenedicarboxylate; 2-(alpha-Hydroxyethyl)thiamine diphosphate; Acetyl adenylate; 2-Propylmalate; Enzyme N6-(lipoyl)lysine; Enzyme N6-(dihydrolipoyl)lysine; [Dihydrolipoyllysine-residue acetyltransferase] S-acetyldihydrolipoyllysine

## Modules complete in this genome
* Phosphate acetyltransferase-acetate kinase pathway, acetyl-CoA => acetate (M00579)
* Pyruvate oxidation, pyruvate => acetyl-CoA (M00307)

## Related pathways
* Glycolysis / Gluconeogenesis; Citrate cycle (TCA cycle); Fatty acid biosynthesis; Alanine, aspartate and glutamate metabolism; Glycine, serine and threonine metabolism; Valine, leucine and isoleucine biosynthesis; Lysine biosynthesis; Glyoxylate and dicarboxylate metabolism; Propanoate metabolism; Butanoate metabolism; Nicotinate and nicotinamide metabolism
